Selenocompound metabolism - Candidatus Blochmannia vicinus (nom. nud.)
KEGG pathway bvx00450
Organism: Candidatus Blochmannia vicinus (nom. nud.) (Prokaryotes > Bacteria > Enterobacteria > Blochmanniella)
Projected from a reference pathway through KEGG orthologs, so not all of it need apply to this organism.
Class: Metabolism > Metabolism of other amino acids

Reactions
* L-Selenocysteine => L-Alanine + Hydrogen selenide. L-Selenocysteine + Reduced acceptor <=> Hydrogen selenide + L-Alanine + Acceptor (R03599, EC 4.4.1.16). Catalysed by cysteine desulfurase / selenocysteine lyase: M9408_00140.
* Selenate => Adenylyl selenate. ATP + Selenate <=> Diphosphate + Adenylyl selenate (R04929, EC 2.7.7.4). Catalysed by sulfate adenylyltransferase subunit 1: cysN (M9408_02405); sulfate adenylyltransferase subunit 2: cysD (M9408_02400).
* L-Selenocysteine => L-Selenocystathionine. O-Phosphorylhomoserine + L-Selenocysteine <=> L-Selenocystathionine + Orthophosphate (R04944, EC 2.5.1.48). Catalysed by cystathionine gamma-synthase: metB (M9408_01370).
* L-Selenocystathionine => Selenohomocysteine. L-Selenocystathionine + H2O <=> Selenohomocysteine + Ammonia + Pyruvate (R04941, EC 4.4.1.13). Catalysed by cysteine-S-conjugate beta-lyase: metC (M9408_01900).
* Selenohomocysteine => L-Selenomethionine. Selenohomocysteine + 5-Methyltetrahydropteroyltri-L-glutamate <=> L-Selenomethionine + Tetrahydropteroyltri-L-glutamate (R09365, EC 2.1.1.14). Catalysed by 5-methyltetrahydropteroyltriglutamate--homocysteine methyltransferase: metE (M9408_01530).
* L-Selenocysteine => L-Selenocystathionine. O-Succinyl-L-homoserine + L-Selenocysteine <=> L-Selenocystathionine + Succinate (R04946, EC 2.5.1.48). Catalysed by cystathionine gamma-synthase: metB.
* Selenite => Hydrogen selenide. Hydrogen selenide + 3 NADP+ + 3 H2O <=> Selenite + 3 NADPH + 5 H+ (R03596, EC 1.8.1.9). Catalysed by thioredoxin reductase (NADPH): trxB (M9408_00265).
* Methylselenic acid => Methaneselenol. 2 NADPH + 2 H+ + Methylselenic acid <=> 2 NADP+ + 2 H2O + Methaneselenol (R09372, EC 1.8.1.9). Catalysed by thioredoxin reductase (NADPH): trxB.
